Organism: Vigna radiata
Source: PlantRegMap
Method: promoter scan with the factor's binding motif, no further support

Genes with the motif in their promoter (967):
Vradi0195s00100, Vradi08g10470, Vradi08g07070, Vradi06g01860, Vradi08g19010, Vradi04g10100, Vradi05g13940, Vradi07g10130, Vradi07g22210, Vradi06g15730, Vradi09g07980, Vradi0129s00100, Vradi11g00070, Vradi07g22530, Vradi05g16010, Vradi0023s00260, Vradi01g06090, Vradi06g05790, Vradi01g10720, Vradi10g11060, Vradi11g10700, Vradi10g06950, Vradi0382s00020, Vradi0048s00760, Vradi07g07630,
Vradi05g09350, Vradi0228s00040, Vradi07g14950, Vradi0246s00060, Vradi07g27520, Vradi07g21730, Vradi04g01560, Vradi0108s00040, Vradi0007s00510, Vradi01g08320, Vradi07g24440, Vradi08g01680, Vradi10g07100, Vradi0259s00050, Vradi11g07050, Vradi11g06830, Vradi04g11550, Vradi10g10900, Vradi10g02200, Vradi07g13780, Vradi05g03370, Vradi02g01760, Vradi06g11770, Vradi05g19990, Vradi09g02390,
Vradi07g21650, Vradi05g09110, Vradi05g09520, Vradi07g00630, Vradi01g05700, Vradi03g07270, Vradi07g00870, Vradi02g14110, Vradi06g00700, Vradi07g15810, Vradi09g01900, Vradi08g02570, Vradi10g11740, Vradi10g01260, Vradi06g04680, Vradi08g21870, Vradi05g14080, Vradi10g02190, Vradi09g07650, Vradi01g09150, Vradi09g04140, Vradi06g01370, Vradi01g14010, Vradi07g02920, Vradi11g02560,
Vradi07g16110, Vradi07g03920, Vradi06g04510, Vradi07g25760, Vradi07g08230, Vradi07g23310, Vradi0083s00900, Vradi07g27570, Vradi0267s00150, Vradi06g13000, Vradi03g04510, Vradi05g00510, Vradi04g11340, Vradi05g12520, Vradi04g06840, Vradi0083s00510, Vradi07g21140, Vradi07g04030, Vradi08g18050, Vradi01g07700, Vradi02g04260, Vradi0083s00270, Vradi08g13720, Vradi10g13090, Vradi04g04120,
Vradi08g07840, Vradi0043s00770, Vradi06g15170, Vradi07g11610, Vradi07g16330, Vradi0352s00090, Vradi11g00780, Vradi05g07640, Vradi10g01000, Vradi09g01460, Vradi05g11740, Vradi0320s00030, Vradi11g01400, Vradi10g04120, Vradi03g02980, Vradi08g10520, Vradi08g05730, Vradi09g07470, Vradi05g16600, Vradi10g13210, Vradi07g07120, Vradi01g08860, Vradi06g05920, Vradi06g06960, Vradi03g09360,
Vradi02g05690, Vradi0475s00010, Vradi08g16030, Vradi0083s00810, Vradi0007s01590, Vradi07g10200, Vradi04g07590, Vradi08g11410, Vradi08g16920, Vradi0043s00750, Vradi11g02720, Vradi04g03570, Vradi02g07330, Vradi0160s00330, Vradi09g04300, Vradi0367s00030, Vradi07g20720, Vradi08g10410, Vradi07g02050, Vradi0171s00190, Vradi0415s00010, Vradi08g02210, Vradi05g12550, Vradi05g01280, Vradi07g00120,
Vradi07g31440, Vradi07g25790, Vradi04g08740, Vradi0043s00710, Vradi0195s00060, Vradi01g06790, Vradi04g00510, Vradi0368s00100, Vradi04g03100, Vradi06g10340, Vradi05g05590, Vradi05g15500, Vradi0238s00070, Vradi0161s00170, Vradi10g06640, Vradi11g11950, Vradi06g03180, Vradi07g29490, Vradi0252s00090, Vradi07g01070, Vradi0315s00230, Vradi08g14200, Vradi08g00180, Vradi02g02580, Vradi11g06610,
Vradi03g09120, Vradi05g00400, Vradi0352s00120, Vradi07g26380, Vradi08g14360, Vradi04g02140, Vradi06g02030, Vradi0048s00480, Vradi07g25140, Vradi06g13180, Vradi0275s00090, Vradi02g09640, Vradi0293s00120, Vradi0153s00040, Vradi04g06810, Vradi02g06710, Vradi08g05950, Vradi08g21360, Vradi06g10610, Vradi09g00700, Vradi11g09090, Vradi11g12050, Vradi08g21680, Vradi08g03100, Vradi08g07740,
Vradi0322s00070, Vradi08g13710, Vradi0180s00080, Vradi0129s00130, Vradi11g11680, Vradi07g26770, Vradi08g19370, Vradi08g07900, Vradi0438s00030, Vradi03g00900, Vradi07g21630, Vradi02g06680, Vradi01g09690, Vradi10g04890, Vradi08g12920, Vradi07g11360, Vradi08g14670, Vradi0158s00500, Vradi11g01440, Vradi04g09420, Vradi0618s00020, Vradi03g08890, Vradi04g05560, Vradi05g17030, Vradi10g13200,
Vradi02g01090, Vradi05g05970, Vradi0368s00060, Vradi01g10070, Vradi04g11060, Vradi07g22900, Vradi10g01190, Vradi04g10960, Vradi09g04220, Vradi06g15930, Vradi08g05280, Vradi05g21120, Vradi07g10370, Vradi07g30250, Vradi07g25030, Vradi09g02150, Vradi07g29960, Vradi07g04180, Vradi05g16590, Vradi06g11550, Vradi02g06690, Vradi01g14640, Vradi07g07790, Vradi04g07640, Vradi0270s00030,
Vradi08g11750, Vradi07g05100, Vradi11g03570, Vradi0161s00210, Vradi05g16890, Vradi08g15490, Vradi0133s00010, Vradi0051s00440, Vradi07g10100, Vradi07g18090, Vradi02g07640, Vradi03g06930, Vradi05g04200, Vradi0253s00110, Vradi02g05370, Vradi05g12010, Vradi08g01640, Vradi05g23010, Vradi08g23310, Vradi0083s01100, Vradi07g03760, Vradi0137s00070, Vradi0108s00230, Vradi11g01020, Vradi05g21170,
Vradi11g04510, Vradi11g11940, Vradi11g04670, Vradi02g12300, Vradi0190s00220, Vradi07g18220, Vradi08g22110, Vradi0023s00580, Vradi0043s00720, Vradi06g05900, Vradi08g22260, Vradi08g07260, Vradi07g07180, Vradi07g13870, Vradi02g01810, Vradi04g04660, Vradi08g19700, Vradi0284s00060, Vradi0270s00020, Vradi03g03080, Vradi02g04620, Vradi08g06550, Vradi10g09890, Vradi07g03640, Vradi07g19360,
Vradi05g09250, Vradi04g04560, Vradi06g11510, Vradi07g20990, Vradi07g17990, Vradi09g06840, Vradi07g29830, Vradi09g03920, Vradi11g07520, Vradi05g11790, Vradi06g11260, Vradi06g06130, Vradi0083s00950, Vradi0007s00780, Vradi04g11490, Vradi08g18740, Vradi0161s00490, Vradi05g20150, Vradi05g22250, Vradi08g04770, Vradi08g00110, Vradi0288s00030, Vradi06g08140, Vradi05g01390, Vradi07g27560,
Vradi07g24170, Vradi06g10690, Vradi04g06430, Vradi06g00410, Vradi11g08070, Vradi02g10000, Vradi05g06280, Vradi0154s00440, Vradi11g00880, Vradi10g13320, Vradi11g06060, Vradi08g11580, Vradi10g02770, Vradi11g05250, Vradi05g12300, Vradi07g11530, Vradi02g01670, Vradi0007s01730, Vradi0160s00140, Vradi0146s00120, Vradi08g06900, Vradi07g17640, Vradi05g19160, Vradi01g08100, Vradi07g31070,
Vradi07g26950, Vradi11g09440, Vradi06g13950, Vradi02g07530, Vradi08g02920, Vradi08g20780, Vradi0282s00060, Vradi06g13780, Vradi09g09240, Vradi06g07270, Vradi04g01640, Vradi10g06330, Vradi10g13380, Vradi03g00600, Vradi05g11690, Vradi03g09720, Vradi07g22950, Vradi0048s00720, Vradi0137s00190, Vradi08g00610, Vradi10g01690, Vradi08g19620, Vradi0386s00020, Vradi0446s00010, Vradi02g09840,
Vradi06g14170, Vradi05g04600, Vradi05g03470, Vradi07g26500, Vradi05g06620, Vradi08g16320, Vradi0223s00110, Vradi0007s00860, Vradi0264s00050, Vradi01g12950, Vradi04g01700, Vradi10g03910, Vradi0394s00040, Vradi09g06630, Vradi07g30220, Vradi0279s00050, Vradi11g08490, Vradi0158s00100, Vradi05g19830, Vradi07g26680, Vradi05g05690, Vradi02g13120, Vradi01g07450, Vradi02g04770, Vradi0300s00020,
Vradi05g01020, Vradi08g02450, Vradi04g02580, Vradi05g09170, Vradi01g07020, Vradi0083s01200, Vradi07g12850, Vradi07g15430, Vradi11g12710, Vradi10g05060, Vradi02g07170, Vradi07g16680, Vradi0253s00120, Vradi05g17750, Vradi06g00670, Vradi0275s00080, Vradi0048s00590, Vradi01g04380, Vradi02g09570, Vradi08g09580, Vradi0190s00340, Vradi07g02290, Vradi01g04130, Vradi01g04250, Vradi07g28690,
Vradi10g12490, Vradi01g04750, Vradi07g00290, Vradi04g11130, Vradi02g11380, Vradi0238s00140, Vradi02g03040, Vradi07g28920, Vradi04g10110, Vradi07g23100, Vradi0729s00010, Vradi08g03760, Vradi05g11000, Vradi08g19230, Vradi0083s00770, Vradi08g21380, Vradi06g07580, Vradi0153s00500, Vradi08g19560, Vradi08g07530, Vradi06g07280, Vradi05g02590, Vradi09g09270, Vradi0285s00070, Vradi11g03830,
Vradi06g15210, Vradi10g05940, Vradi02g11520, Vradi08g07370, Vradi06g14160, Vradi07g26940, Vradi07g19760, Vradi07g29040, Vradi10g13390, Vradi11g04080, Vradi11g12400, Vradi07g24530, Vradi05g10420, Vradi06g01940, Vradi03g02100, Vradi05g05050, Vradi11g09050, Vradi02g07550, Vradi02g00630, Vradi09g08630, Vradi02g14370, Vradi02g06580, Vradi09g02640, Vradi09g08990, Vradi05g00440,
Vradi06g03990, Vradi07g11830, Vradi08g00260, Vradi05g10550, Vradi05g03570, Vradi0239s00110, Vradi0023s00890, Vradi11g08180, Vradi0007s02570, Vradi0153s00540, Vradi04g10120, Vradi0368s00010, Vradi06g14030, Vradi07g24640, Vradi11g01350, Vradi10g03050, Vradi0043s00400, Vradi0393s00090, Vradi06g05680, Vradi10g00810, Vradi0194s00140, Vradi0161s00360, Vradi01g10950, Vradi08g22080, Vradi05g14020,
Vradi05g06790, Vradi03g05520, Vradi08g11970, Vradi08g22430, Vradi08g14620, Vradi05g09030, Vradi03g04080, Vradi11g11910, Vradi06g13820, Vradi10g06840, Vradi01g01690, Vradi05g10500, Vradi08g22640, Vradi0161s00320, Vradi0095s00080, Vradi07g28380, Vradi11g05270, Vradi03g03060, Vradi0070s00450, Vradi02g05590, Vradi0246s00110, Vradi07g16070, Vradi06g06740, Vradi08g11470, Vradi04g04920,
Vradi02g14060, Vradi05g05860, Vradi0153s00250, Vradi04g07660, Vradi0194s00100, Vradi01g06990, Vradi01g09510, Vradi0294s00050, Vradi0522s00020, Vradi03g05500, Vradi0398s00030, Vradi02g10980, Vradi0246s00390, Vradi05g22680, Vradi11g04950, Vradi05g22640, Vradi03g00180, Vradi04g05810, Vradi03g00130, Vradi07g23860, Vradi08g17730, Vradi06g15820, Vradi07g17780, Vradi02g02590, Vradi07g02760,
Vradi09g00810, Vradi0198s00190, Vradi06g10060, Vradi05g05950, Vradi01g00070, Vradi0007s01210, Vradi0374s00090, Vradi03g00710, Vradi01g00660, Vradi07g02400, Vradi03g01130, Vradi0271s00060, Vradi11g07370, Vradi08g12630, Vradi0269s00010, Vradi06g09950, Vradi0332s00160, Vradi06g00590, Vradi11g02170, Vradi09g03170, Vradi0083s01090, Vradi03g03590, Vradi07g03700, Vradi05g21300, Vradi0195s00050,
Vradi0086s00490, Vradi11g10810, Vradi10g00660, Vradi0048s00180, Vradi07g15950, Vradi02g07790, Vradi08g04810, Vradi0023s01030, Vradi05g02780, Vradi0303s00090, Vradi06g09360, Vradi0194s00280, Vradi05g23190, Vradi07g27120, Vradi01g00940, Vradi10g03800, Vradi06g03140, Vradi07g24960, Vradi08g10220, Vradi08g01370, Vradi03g06580, Vradi07g11520, Vradi02g08890, Vradi07g29510, Vradi08g07940,
Vradi07g03440, Vradi01g04740, Vradi06g08480, Vradi11g05730, Vradi07g04160, Vradi07g05050, Vradi01g05380, Vradi10g01120, Vradi06g16860, Vradi05g20010, Vradi0357s00060, Vradi08g20070, Vradi0179s00370, Vradi0070s00190, Vradi05g19150, Vradi06g06390, Vradi0133s00220, Vradi06g16260, Vradi07g20940, Vradi08g17170, Vradi0360s00120, Vradi05g07570, Vradi01g03090, Vradi08g15990, Vradi01g02780,
Vradi10g06940, Vradi02g10070, Vradi04g07770, Vradi07g19510, Vradi04g02440, Vradi0170s00200, Vradi04g01360, Vradi10g02490, Vradi08g20460, Vradi05g08450, Vradi11g00430, Vradi0506s00010, Vradi0048s00290, Vradi0161s00010, Vradi06g16280, Vradi0007s02330, Vradi03g04760, Vradi07g09890, Vradi06g15660, Vradi07g10540, Vradi11g00680, Vradi06g06090, Vradi08g03690, Vradi0100s00640, Vradi05g07440,
Vradi0309s00050, Vradi08g06110, Vradi11g00720, Vradi02g08250, Vradi0450s00100, Vradi02g09490, Vradi11g03530, Vradi0187s00010, Vradi08g19540, Vradi08g05030, Vradi0083s01260, Vradi04g03880, Vradi10g06880, Vradi03g09490, Vradi05g03970, Vradi06g12590, Vradi06g02270, Vradi01g03530, Vradi09g01550, Vradi08g11610, Vradi0364s00110, Vradi01g07290, Vradi0303s00050, Vradi03g01470, Vradi11g02530,
Vradi10g07460, Vradi05g09900, Vradi09g01250, Vradi0206s00130, Vradi07g21230, Vradi0198s00020, Vradi07g14850, Vradi07g26260, Vradi08g18140, Vradi02g12970, Vradi0086s00280, Vradi0228s00130, Vradi11g02490, Vradi08g12350, Vradi09g02430, Vradi03g06180, Vradi0227s00060, Vradi02g05210, Vradi05g16190, Vradi11g09000, Vradi04g04930, Vradi05g23030, Vradi08g14700, Vradi05g11580, Vradi02g02060,
Vradi08g14340, Vradi01g02990, Vradi08g22280, Vradi02g03820, Vradi0284s00070, Vradi03g04780, Vradi07g09990, Vradi07g16210, Vradi01g00240, Vradi0073s00420, Vradi08g14270, Vradi11g09040, Vradi02g12810, Vradi08g05220, Vradi0043s00530, Vradi08g01900, Vradi05g19430, Vradi06g00080, Vradi0179s00180, Vradi05g15000, Vradi07g07740, Vradi07g00130, Vradi03g06710, Vradi03g03650, Vradi07g08890,
Vradi06g07840, Vradi10g10010, Vradi10g03920, Vradi05g18700, Vradi03g04770, Vradi08g15600, Vradi05g13390, Vradi07g11870, Vradi05g14440, Vradi02g02670, Vradi07g23030, Vradi10g12380, Vradi02g12600, Vradi06g15480, Vradi0234s00160, Vradi05g23070, Vradi01g05390, Vradi05g10580, Vradi06g11660, Vradi06g10480, Vradi06g02630, Vradi0292s00080, Vradi0234s00040, Vradi07g16450, Vradi0194s00240,
Vradi08g12980, Vradi03g01240, Vradi07g00680, Vradi04g09240, Vradi06g06120, Vradi09g05010, Vradi0073s00300, Vradi07g26350, Vradi01g09990, Vradi07g00950, Vradi04g03700, Vradi01g00680, Vradi0070s00390, Vradi07g24510, Vradi0460s00010, Vradi0007s02610, Vradi10g01070, Vradi08g07280, Vradi05g00840, Vradi05g05530, Vradi02g08730, Vradi0133s00110, Vradi0153s00370, Vradi01g04550, Vradi07g30540,
Vradi0309s00100, Vradi02g03680, Vradi01g07410, Vradi10g06400, Vradi08g00730, Vradi06g16640, Vradi0137s00220, Vradi08g14750, Vradi05g19570, Vradi05g10080, Vradi04g06750, Vradi09g07420, Vradi08g16570, Vradi05g22970, Vradi0364s00060, Vradi09g07370, Vradi10g11630, Vradi07g18170, Vradi0007s01240, Vradi04g11190, Vradi08g07850, Vradi08g06500, Vradi11g11650, Vradi09g08860, Vradi08g21170,
Vradi0051s00650, Vradi11g02180, Vradi11g00350, Vradi10g08680, Vradi09g06420, Vradi07g15500, Vradi01g07160, Vradi05g01000, Vradi07g14890, Vradi01g04020, Vradi03g05070, Vradi05g07970, Vradi09g08300, Vradi09g03820, Vradi07g15470, Vradi0207s00030, Vradi03g06480, Vradi07g25230, Vradi05g13880, Vradi08g17280, Vradi0379s00010, Vradi03g07760, Vradi04g01100, Vradi03g06170, Vradi08g02380,
Vradi02g01280, Vradi06g15370, Vradi07g12710, Vradi08g14370, Vradi03g01330, Vradi03g09140, Vradi11g03080, Vradi09g03930, Vradi07g29550, Vradi07g28900, Vradi0100s00660, Vradi09g00450, Vradi08g12770, Vradi08g22240, Vradi06g16950, Vradi05g08930, Vradi0297s00030, Vradi0511s00010, Vradi08g00010, Vradi11g08860, Vradi07g09880, Vradi0324s00030, Vradi11g13360, Vradi03g00380, Vradi01g00230,
Vradi11g11440, Vradi0183s00090, Vradi01g08560, Vradi01g00710, Vradi08g22920, Vradi06g10500, Vradi06g05260, Vradi01g14590, Vradi05g03910, Vradi08g01440, Vradi05g23390, Vradi05g19980, Vradi10g10520, Vradi0270s00080, Vradi03g08960, Vradi0154s00390, Vradi06g07420, Vradi08g01080, Vradi11g05620, Vradi03g01580, Vradi0154s00270, Vradi09g07010, Vradi11g02890, Vradi07g07100, Vradi07g05190,
Vradi10g09800, Vradi06g15420, Vradi08g17780, Vradi03g05130, Vradi02g14100, Vradi08g08590, Vradi06g14300, Vradi11g01360, Vradi05g07870, Vradi07g17370, Vradi01g12340, Vradi10g04340, Vradi07g20780, Vradi11g02160, Vradi07g27400, Vradi06g04270, Vradi03g00270, Vradi08g07460, Vradi07g22220, Vradi09g02360, Vradi02g10480, Vradi01g04760, Vradi05g21430, Vradi06g05840, Vradi07g18620,
Vradi0261s00080, Vradi02g05410, Vradi05g07800, Vradi04g02650, Vradi08g00510, Vradi03g08300, Vradi01g01030, Vradi04g08440, Vradi03g09000, Vradi01g00170, Vradi08g02910, Vradi04g03980, Vradi07g19070, Vradi0048s00540, Vradi01g13340, Vradi0417s00010, Vradi08g13350, Vradi06g10400, Vradi0194s00090, Vradi02g11060, Vradi04g08510, Vradi03g04220, Vradi10g11320, Vradi01g02040, Vradi05g09410,
Vradi07g19550, Vradi04g03350, Vradi0100s00570, Vradi09g02480, Vradi05g14660, Vradi02g11150, Vradi07g06010, Vradi07g28400, Vradi07g25630, Vradi02g10950, Vradi08g16250, Vradi04g10870, Vradi07g19660, Vradi03g01790, Vradi11g02000, Vradi03g04270, Vradi08g02520, Vradi07g20790, Vradi09g04460, Vradi08g03060, Vradi07g19220, Vradi02g01690, Vradi0221s00130, Vradi11g10620, Vradi08g06950,
Vradi10g03530, Vradi02g08770, Vradi06g00070, Vradi0268s00090, Vradi01g07930, Vradi0154s00120, Vradi0083s00890, Vradi01g06260, Vradi09g03490, Vradi0194s00110, Vradi10g04810, Vradi07g08380, Vradi07g01190, Vradi0250s00020, Vradi09g03300, Vradi07g15050, Vradi01g00060

Regulon: Vradi08g20040 targets
